Organism: Rattus norvegicus (translated from human by orthology)

Regulation collected from pathway and interaction resources:
Phosphorylation at Ser512 by A0A8I6GCP2 [HPRD, KEA, PhosphoSite, SIGNOR, phosphoELM; PMID 18088087, 9045708]; Csnk2a1 [HPRD, KEA, PhosphoSite, SIGNOR, phosphoELM; PMID 18088087, 9045708]; Csnk2a2 [HPRD, KEA, PhosphoSite, SIGNOR, phosphoELM; PMID 18088087, 9045708]; Csnk1e [KEA; PMID 17570479, 9045708]; Csnk1g2 [HPRD, KEA, PhosphoSite, phosphoELM; PMID 9045708]; Csnk1d [KEA; PMID 9045708]; Csnk1g1 [KEA; PMID 9045708]; Csnk1g3 [KEA; PMID 9045708]; Csnk1a1 [PhosphoSite]; Ttbk2 [HPRD, PhosphoSite, phosphoELM]; Ttbk1 [HPRD, PhosphoSite, phosphoELM]; Vrk1 [HPRD, PhosphoSite, phosphoELM]; Vrk2 [HPRD, PhosphoSite, phosphoELM]; Vrk3 [HPRD, PhosphoSite, phosphoELM]
Phosphorylation at Ser514 by A0A8I6GCP2 [KEA, SIGNOR; PMID 9045708]; Csnk2a1 [HPRD, KEA, PhosphoSite, SIGNOR, phosphoELM; PMID 9045708]; Csnk2a2 [HPRD, KEA, PhosphoSite, SIGNOR, phosphoELM; PMID 9045708]; Csnk1g2 [HPRD, KEA, PhosphoSite, phosphoELM; PMID 9045708]; Csnk1d [KEA; PMID 9045708]; Csnk1e [KEA; PMID 9045708]; Csnk1g1 [KEA; PMID 9045708]; Csnk1g3 [KEA; PMID 9045708]; Csnk1a1 [PhosphoSite]; Ttbk2 [HPRD, PhosphoSite, phosphoELM]; Ttbk1 [HPRD, PhosphoSite, phosphoELM]; Vrk1 [HPRD, PhosphoSite, phosphoELM]; Vrk2 [HPRD, PhosphoSite, phosphoELM]; Vrk3 [HPRD, PhosphoSite, phosphoELM]

Target: Slc18a2
Identifier: Q01827
Protein name: Synaptic vesicular amine transporter